Organism: Erigeron canadensis
Source: MapMan bin assignment (PLAZA 5.0)

Genes assigned to this bin (2):
- ECA233G1602
- ECA236G1956

MapMan bin: RNA processing > RNA 3'-end processing > mRNA polyadenylation > Cleavage Factor II (CF-IIm) complex > component Pcf11
Identifier: 16.3.1.5.2
Parent bin: RNA processing > RNA 3'-end processing > mRNA polyadenylation > Cleavage Factor II (CF-IIm) complex
